Riboflavin metabolism - Esox lucius (northern pike)
KEGG pathway els00740
Organism: Esox lucius (northern pike) (Eukaryotes > Animals > Fishes > other Teleostei)
Derived from the reference map by orthology, which does not show that the pathway is active here.
Class: Metabolism > Metabolism of cofactors and vitamins

Reactions
Riboflavin => FMN. ATP + Riboflavin <=> ADP + FMN (R00549, EC 2.7.1.26). Catalysed by riboflavin kinase: rfk (105014465).
FMN => FAD. ATP + FMN <=> Diphosphate + FAD (R00161, EC 2.7.7.2). Catalysed by FAD synthetase: flad1 (105024469).
FMN => Riboflavin. FMN + H2O <=> Riboflavin + Orthophosphate (R00548, EC 3.1.3.2). Catalysed by tartrate-resistant acid phosphatase type 5: acp5a (105012166), acp5b (105022592); low molecular weight phosphotyrosine protein phosphatase: acp1 (105005867); lysosomal acid phosphatase: acp2 (105027320).
Riboflavin => Reduced riboflavin. Reduced riboflavin + NADP+ <=> Riboflavin + NADPH + H+ (R05707, EC 1.5.1.30). Catalysed by biliverdin reductase / flavin reductase: blvrb (105023068).
FAD => FMN. FAD + H2O <=> AMP + FMN (R00160, EC 3.6.1.9). Catalysed by ectonucleotide pyrophosphatase/phosphodiesterase family member 1/3: enpp1 (105015326), 105028040.
FAD => FADH2. FAD + NADPH + H+ <=> FADH2 + NADP+ (R09520, EC 1.5.1.30). Catalysed by biliverdin reductase / flavin reductase: blvrb.
